Fatty acid biosynthesis in Bombilactobacillus mellifer

Class: Lipid metabolism. Proteins placed by automatic annotation (unreviewed entries).

Member: beta-ketoacyl-[acyl-carrier-protein] synthase III (EC 2.3.1.180). Genes: fabH (JG30_15290, A0A0F4LQ10)
  malonyl-[ACP] + acetyl-CoA + H(+) = 3-oxobutanoyl-[ACP] + CO2 + CoA [RHEA:12080]
Member: 3-oxoacyl-[acyl-carrier-protein] reductase (EC 1.1.1.100). Genes: JG30_15250 (A0A0F4LQ30)
  a (3R)-hydroxyacyl-[ACP] + NADP(+) = a 3-oxoacyl-[ACP] + NADPH + H(+) [RHEA:17397]
Member: beta-ketoacyl-[acyl-carrier-protein] synthase I (EC 2.3.1.41); beta-ketoacyl-[acyl-carrier-protein] synthase II (EC 2.3.1.179). Genes: JG30_15240 (A0A0F4LQ04)
  a fatty acyl-[ACP] + malonyl-[ACP] + H(+) = a 3-oxoacyl-[ACP] + holo-[ACP] + CO2 [RHEA:22836]
  (9Z)-hexadecenoyl-[ACP] + malonyl-[ACP] + H(+) = 3-oxo-(11Z)-octadecenoyl-[ACP] + holo-[ACP] + CO2 [RHEA:55040]
Other members. Genes: JG30_15230 (A0A0F4LNH8), acpP (JG30_15280, A0A0F4LNI3), acpP (JG30_06840, A0A0F4LW01)
